Organism: Paenirhizobium daejeonense. Proteins placed by automatic annotation (unreviewed entries).

Member: phosphogluconate dehydratase (EC 4.2.1.12). Genes: edd (G6N76_09020, A0A6M1S3G1)
  6-phospho-D-gluconate = 2-dehydro-3-deoxy-6-phospho-D-gluconate + H2O [RHEA:17277]

Pathway: Entner-Doudoroff pathway (carbohydrate metabolism) in Paenirhizobium daejeonense.
